Sulfate assimilation in Orbilia oligospora ATCC 24927

Class: Sulfur metabolism. Proteins placed by automatic annotation (unreviewed entries).

Member: sulfate adenylyltransferase (EC 2.7.7.4); adenylyl-sulfate kinase (EC 2.7.1.25). Genes: MET3 (AOL_s00079g152, G1XD49)
  sulfate + ATP + H(+) = adenosine 5'-phosphosulfate + diphosphate [RHEA:18133]
  adenosine 5'-phosphosulfate + ATP = 3'-phosphoadenylyl sulfate + ADP + H(+) [RHEA:24152]
